Osmoregulated periplasmic glucan (OPG) biosynthesis in Lysobacter soli

Class: Glycan metabolism. Proteins placed by automatic annotation (unreviewed entries).

Other members. Genes: DX912_12745 (A0A3D8VCR7)
